A KEGG organism pathway
Organism: Pseudomonas thivervalensis (Prokaryotes > Bacteria > other Gammaproteobacteria > Pseudomonas)
The steps and any description are KEGG's general ones. This genome's genes are matched to them by orthology.
Only part of this genome's gene assignments is listed here.

Genes
  CE140_17470: N-acetylglucosamine-binding protein GbpA [K21712]

This pathway is Vibrio cholerae infection - Pseudomonas thivervalensis.
KEGG pathway pthv05110
Class: Human Diseases > Infectious disease: bacterial
